Mycolic acid biosynthesis in Gordonia oryzae

Class: Lipid metabolism. Proteins placed by automatic annotation (unreviewed entries).

Member: enoyl-[acyl-carrier-protein] reductase (NADH) (EC 1.3.1.9). Genes: fabI (EF294_01230, A0A3N4H4B1)
  a 2,3-saturated acyl-CoA + NAD(+) = a (2E)-enoyl-CoA + NADH + H(+) [RHEA:18177]
  a 2,3-saturated acyl-[ACP] + NAD(+) = a (2E)-enoyl-[ACP] + NADH + H(+) [RHEA:10240]
Other members. Genes: EF294_08910 (A0A3N4GJ17)
